Organism: Streptomyces prasinopilosus. Proteins placed by automatic annotation (unreviewed entries).

Member: assimilatory sulfite reductase (ferredoxin) (EC 1.8.7.1). Genes: SAMN05216505_101502 (A0A1G6J3T2)
  hydrogen sulfide + 6 oxidized [2Fe-2S]-[ferredoxin] + 3 H2O = sulfite + 6 reduced [2Fe-2S]-[ferredoxin] + 7 H(+) [RHEA:23132]

Pathway: nitrate reduction (assimilation) (nitrogen metabolism) in Streptomyces prasinopilosus.
